Organism: Cyphomyrmex costatus. Proteins placed by automatic annotation (unreviewed entries).

Member: non-specific serine/threonine protein kinase (EC 2.7.11.1). Genes: ALC62_10384 (A0A151IDY7)
  L-seryl-[protein] + ATP = O-phospho-L-seryl-[protein] + ADP + H(+) [RHEA:17989]
  L-threonyl-[protein] + ATP = O-phospho-L-threonyl-[protein] + ADP + H(+) [RHEA:46608]
Other members. Genes: ALC62_15355 (A0A151I7A0), ALC62_15044 (A0A151I847), ALC62_14058 (A0A151I916), ALC62_13991 (A0A151I9B3), ALC62_12289 (A0A151IBI5), ALC62_06691 (A0A151IIJ2), ALC62_02007 (A0A151INJ5), ALC62_01805 (A0A151IP42), ALC62_01794 (A0A151IP46), ALC62_14442 (A0A195C1X6), ALC62_14969 (A0A195C2U3), ALC62_14565 (A0A195C2Z9), ALC62_13730 (A0A195C4T0), ALC62_13881 (A0A195C5K2), ALC62_12502 (A0A195C7T5), ALC62_12562 (A0A195C7Z3), ALC62_12583 (A0A195C9E7), ALC62_11390 (A0A195CB06), ALC62_11400 (A0A195CB16), ALC62_11825 (A0A195CBF1), ALC62_11217 (A0A195CCB1), ALC62_10523 (A0A195CE96), ALC62_10101 (A0A195CEA5), ALC62_09827 (A0A195CFI8), ALC62_08461 (A0A195CJ84), ALC62_08125 (A0A195CJJ3), ALC62_08123 (A0A195CJK6), ALC62_07644 (A0A195CLW6), ALC62_07025 (A0A195CNB2), ALC62_06240 (A0A195CR34), ALC62_05622 (A0A195CS72), ALC62_06066 (A0A195CSV1), ALC62_05473 (A0A195CSV2), ALC62_05331 (A0A195CSZ3), ALC62_04750 (A0A195CTG0), ALC62_05021 (A0A195CUB9), ALC62_04239 (A0A195CW48), ALC62_03657 (A0A195CXR5), ALC62_03454 (A0A195CYE5), ALC62_03375 (A0A195CYH3), ALC62_02416 (A0A195D1L2), ALC62_01557 (A0A195D368), ALC62_02222 (A0A195D395), ALC62_01666 (A0A195D4W0)

Pathway: protein ubiquitination (protein modification) in Cyphomyrmex costatus.
